AMP biosynthesis via salvage pathway in Nitrososphaera viennensis EN76

Class: Purine metabolism. Proteins placed by automatic annotation (unreviewed entries).

Sub-pathway: AMP from adenine
Step 1 of 1: adenine phosphoribosyltransferase (EC 2.4.2.7). Genes: apt (NVIE_017210, A0A060HL96)
  AMP + diphosphate = 5-phospho-alpha-D-ribose 1-diphosphate + adenine [RHEA:16609]
